glyoxylate cycle

Organism: Prunus avium
Source: SweetcherryCyc enzyme list, placed on PMN pathways by enzyme name (computationally predicted pathway/genome database)

Reaction steps:
1. acetyl-CoA + H2O + oxaloacetate => citrate + coenzyme A + H+ (EC 2.3.3.3, 2.3.3.16, 2.3.3.1; CITSYN-RXN)
   enzyme: citrate synthase, encoded by PAV_SC0002332.1_G060.1.MK
   follows step 6
2. citrate <=> cis-aconitate + H2O (EC 4.2.1.3; ACONITATEDEHYDR-RXN)
   enzyme: aconitase, encoded by PAV_SC0000813.1_G080.1.MK, PAV_SC0001073.1_G020.1.MK
3. cis-aconitate + H2O <=> D-threo-isocitrate (EC 4.2.1.3; ACONITATEHYDR-RXN)
   enzyme: aconitase, encoded by PAV_SC0000813.1_G080.1.MK, PAV_SC0001073.1_G020.1.MK
4. D-threo-isocitrate => glyoxylate + succinate (EC 4.1.3.1; ISOCIT-CLEAV-RXN)
   enzyme: isocitrate lyase, encoded by PAV_SC0001073.1_G230.1.BR, PAV_SC0001073.1_G240.1.BR, PAV_SC0001073.1_G250.1.BR
5. acetyl-CoA + H2O + glyoxylate => H+ + (S)-malate + coenzyme A (EC 2.3.3.9; MALSYN-RXN)
   enzyme: malate synthase A, encoded by PAV_SC0004687.1_G080.1.MK
6. (S)-malate + NAD+ <=> oxaloacetate + NADH + H+ (EC 1.1.1.37; MALATE-DEH-RXN)
   enzyme: malate dehydrogenase, encoded by PAV_SC0004779.1_G020.1.MK, PAV_SC0000675.1_G730.1.MK, PAV_SC0000736.1_G050.1.MK, PAV_SC0000759.1_G180.1.MK, PAV_SC0000762.1_G100.1.MK, PAV_SC0000800.1_G540.1.MK, PAV_SC0000877.1_G830.1.MK, PAV_SC0010878.1_G010.1.BR, PAV_SC0000119.1_G390.1.MK, PAV_SC0000206.1_G790.1.BR, PAV_SC0000212.1_G790.1.MK, PAV_SC0002264.1_G190.1.MK, PAV_SC0000488.1_G130.1.MK, PAV_SC0000488.1_G140.1.MK, PAV_SC0000488.1_G190.1.BR, PAV_CO4072617.1_G010.1.MK, PAV_SC0002636.1_G010.1.MK, PAV_SC0000568.1_G370.1.MK, PAV_SC0000037.1_G130.1.MK

Genes (26): PAV_SC0002332.1_G060.1.MK, PAV_SC0000813.1_G080.1.MK, PAV_SC0001073.1_G020.1.MK, PAV_SC0001073.1_G230.1.BR, PAV_SC0001073.1_G240.1.BR, PAV_SC0001073.1_G250.1.BR, MLS, PAV_SC0004779.1_G020.1.MK, PAV_SC0000675.1_G730.1.MK, PAV_SC0000736.1_G050.1.MK, PAV_SC0000759.1_G180.1.MK, PAV_SC0000762.1_G100.1.MK, PAV_SC0000800.1_G540.1.MK, PAV_SC0000877.1_G830.1.MK, PAV_SC0010878.1_G010.1.BR, C-NAD-MDH1, PAV_SC0000206.1_G790.1.BR, PAV_SC0000212.1_G790.1.MK, PAV_SC0002264.1_G190.1.MK, PAV_SC0000488.1_G130.1.MK, PAV_SC0000488.1_G140.1.MK, PAV_SC0000488.1_G190.1.BR, PAV_CO4072617.1_G010.1.MK, PAV_SC0002636.1_G010.1.MK, PAV_SC0000568.1_G370.1.MK, PAV_SC0000037.1_G130.1.MK

Identifier: GLYOXYLATE-BYPASS
Synonyms: glyoxylate bypass; glyoxylate shunt
Pathway class: Generation of Precursor Metabolites and Energy
Part of: superpathway of glyoxylate cycle and fatty acid degradation
Linked pathways: acetyl-CoA -> pyruvate decarboxylation to acetyl CoA; succinate -> Biosynthesis
Evidence in the reference record: experimental

Summary (from the reference record of this pathway):
General Information: The glyoxylate cycle is involved primarily in the conversion of lipids into carbohydrates, which occurs in germinating oil seeds (for an overview, see superpathway of glyoxylate cycle and fatty acid degradation). This pathway is essentially a modified version of the TCA cycle (see TCA cycle II (plants and fungi)) that bypasses those steps in the cycle that lead to a loss of CO2. This pathway uses a two-step bypass (compared to the TCA cycle), which converts D-isocitrate to form succinate and (S)-malate via the formation of glyoxylate. The two enzymes responsible for this bypass are isocitrate lyase (EC 4.1.3.1) and malate synthase (EC 2.3.3.9).
